Organism: Desulfofundulus salinus. Proteins placed by automatic annotation (unreviewed entries).

Sub-pathway: L-leucine from 3-methyl-2-oxobutanoate
Step 1 of 4: 2-isopropylmalate synthase (EC 2.3.3.13). Genes: leuA (D7024_03320, A0A494WV78)
  3-methyl-2-oxobutanoate + acetyl-CoA + H2O = (2S)-2-isopropylmalate + CoA + H(+) [RHEA:21524]
Step 2 of 4: 3-isopropylmalate dehydratase (EC 4.2.1.33). Genes: leuC (D7024_03325, A0A494WTI2), leuD (D7024_08520, A0A494WUB8), leuD (D7024_03330, A0A494WZU1), leuC (D7024_08515, A0A494X1B2)
  (2R,3S)-3-isopropylmalate = (2S)-2-isopropylmalate [RHEA:32287]
Step 3 of 4: 3-isopropylmalate dehydrogenase (EC 1.1.1.85). Genes: leuB (D7024_03335, A0A494WWZ0)
  (2R,3S)-3-isopropylmalate + NAD(+) = 4-methyl-2-oxopentanoate + CO2 + NADH [RHEA:32271]
Step 4 of 4: branched-chain-amino-acid transaminase (EC 2.6.1.42). Genes: ilvE (D7024_03290, A0A494WS47)
  L-isoleucine + 2-oxoglutarate = (S)-3-methyl-2-oxopentanoate + L-glutamate [RHEA:24801]
  L-leucine + 2-oxoglutarate = 4-methyl-2-oxopentanoate + L-glutamate [RHEA:18321]
  L-valine + 2-oxoglutarate = 3-methyl-2-oxobutanoate + L-glutamate [RHEA:24813]

Pathway: L-leucine biosynthesis (amino-acid biosynthesis) in Desulfofundulus salinus.
